Nucleotide metabolism > purines > ribonucleotide (RN) anabolism > aminoimidazole RN carboxylase
Carpinus fangiana, MapMan bin assignment (PLAZA 5.0)

Identifier: 6.1.1.6
Parent bin: Nucleotide metabolism > purines > ribonucleotide (RN) anabolism

Genes assigned to this bin (1):
- Cfa025150
